Tetracycline biosynthesis - Streptomyces violaceus
KEGG pathway sjn00253
Organism: Streptomyces violaceus (Prokaryotes > Bacteria > Actinomycetota > Streptomyces)
Genes are placed on KEGG's reference pathway by orthology. The organism may not use every step.
Class: Metabolism > Metabolism of terpenoids and polyketides

[Reactions]
Malonyl-CoA + Malonamoyl-[acyl-carrier protein] => 18-Carbamoyl-3,5,7,9,11,13,15,17-octaoxooctadecanoyl-[acp]. Malonamoyl-[acyl-carrier protein] + 8 Malonyl-CoA <=> 18-Carbamoyl-3,5,7,9,11,13,15,17-octaoxooctadecanoyl-[acp] + 8 CO2 + 8 CoA (R11516, EC 2.3.1.260). Catalysed by minimal PKS ketosynthase (KS/KS alpha): RI060_18280; minimal PKS chain-length factor (CLF/KS beta): RI060_18275; minimal PKS acyl carrier protein: RI060_18410.
18-Carbamoyl-3,5,7,9,11,13,15,17-octaoxooctadecanoyl-[acp] => C-9 Reduced nonaketamide. 18-Carbamoyl-3,5,7,9,11,13,15,17-octaoxooctadecanoyl-[acp] + NADPH + H+ <=> C-9 Reduced nonaketamide + NADP+ (R06642, EC 1.1.1.-). Catalysed by ketoreductase: RI060_18350.
Nonaketamide monocyclic intermediate <=> Nonaketamide tricyclic intermediate (R09188). Catalysed by cyclase: RI060_18330.
